Organism: Ustilago hordei. Proteins placed by automatic annotation (unreviewed entries).

Sub-pathway: myo-inositol from D-glucose 6-phosphate
Step 1 of 2: inositol-3-phosphate synthase (EC 5.5.1.4). Genes: UHOR_07955 (I2FTV5)
  D-glucose 6-phosphate = 1D-myo-inositol 3-phosphate [RHEA:10716]
Step 2 of 2: inositol-phosphate phosphatase (EC 3.1.3.25). Genes: UHOR_04387 (I2G1F1)
  a myo-inositol phosphate + H2O = myo-inositol + phosphate [RHEA:24056]

Pathway: myo-inositol biosynthesis (polyol metabolism) in Ustilago hordei.
